One subsystem of Gut microbiome atlas model msp_1548, a genome-scale metabolic model of unclassified Fournierella (metagenomic species pangenome msp_1548): 11 reactions.
The model file names no subsystems; reactions are grouped by the subsystem or pathway that their identifiers have in BiGG, VMH, KEGG or MetaCyc, so a group may be only a fragment of its pathway.

- Pyruvate + H+ + Glyceraldehyde3-phosphate → CO2 + 1-deoxy-D-xylulose5-phosphate in the cytosol. 1-Deoxy-D-xylulose-5-phosphate pyruvate-lyase (carboxylating) (EC 2.2.1.7), no gene assigned.
- L-Cysteine + C15811 ⇌ L-Alanine + C15812 in the cytosol. L-cysteine:[ThiI] sulfurtransferase (EC 2.8.1.7), no gene assigned.
- H2O + TPP → Phosphate + H+ + Thiamine phosphate in the cytosol. Thiamin diphosphate phosphohydrolase (EC 3.6.1.15), no gene assigned.
- H2O + Thiamine phosphate → Phosphate + H+ + Thiamin in the cytosol. thiamin phosphatase, extracellular (EC 3.1.3.-, 3.1.3.2), no gene assigned.
- ATP + Thiamin → AMP + TPP in the cytosol. ATP:thiamin pyrophosphotransferase (EC 2.7.6.2), no gene assigned.
- ATP + TPP ⇌ ADP + Thiamin triphosphate in the cytosol. ATP:thiamin pyrophosphotransferase (EC 2.7.4.15, 2.7.6.2), no gene assigned.
- H2O + Thiamin → H+ + Toxopyrimidine + 4-Methyl-5--2-hydroxyethyl-thiazole in the cytosol. Thiamin hydrolase (EC 3.5.99.2), no gene assigned.
- ATP + Toxopyrimidine → ADP + 4-Amino-5-phosphomethyl-2-methylpyrimidine in the cytosol. ATP:4-amino-5-hydroxymethyl-2-methylpyrimidine 5-phosphotransferase (EC 2.7.1.49), no gene assigned.
- ATP + 4-Amino-5-phosphomethyl-2-methylpyrimidine ⇌ ADP + 4-Amino-2-methyl-5-diphosphomethylpyrimidine in the cytosol. ATP:4-amino-2-methyl-5-phosphomethylpyrimidine phosphotransferase (EC 2.7.4.7), no gene assigned.
- H+ + 4-Methyl-5--2-phosphoethyl-thiazole + 4-Amino-2-methyl-5-diphosphomethylpyrimidine ⇌ PPi + Thiamine phosphate in the cytosol. 2-Methyl-4-amino-5-hydroxymethylpyrimidine-diphosphate:4-methyl-5- (EC 2.5.1.3), no gene assigned.
- ATP + 4-Methyl-5--2-hydroxyethyl-thiazole → ADP + 4-Methyl-5--2-phosphoethyl-thiazole in the cytosol. ATP:4-methyl-5-(2-hydroxyethyl)-thiazole 2-phosphotransferase (EC 2.7.1.50), no gene assigned.

Subsystem: Thiamine metabolism